A KEGG organism pathway
Organism: Pseudolysobacter antarcticus (Prokaryotes > Bacteria > other Gammaproteobacteria > Pseudolysobacter)
Genes are placed on KEGG's reference pathway by orthology. The organism may not use every step.
Only part of this genome's gene assignments is listed here.

Genes
- ELE36_03760: phospho-N-acetylmuramoyl-pentapeptide-transferase [K01000; EC 2.7.8.13]
- alr (ELE36_06475): alanine racemase [K01775; EC 5.1.1.1]
- ELE36_03780: D-alanine--D-alanine ligase [K01921; EC 6.3.2.4]
- ELE36_03755: UDP-N-acetylmuramoyl-tripeptide--D-alanyl-D-alanine ligase [K01929; EC 6.3.2.10]
- murG (ELE36_03770): undecaprenyldiphospho-muramoylpentapeptide beta-N-acetylglucosaminyltransferase [K02563; EC 2.4.1.227]
- ELE36_06765: D-alanyl-D-alanine carboxypeptidase family protein [K07260; EC 3.4.17.14]

This pathway is Vancomycin resistance - Pseudolysobacter antarcticus.
KEGG pathway xbc01502
Class: Human Diseases > Drug resistance: antimicrobial
